Pathway: Arachidonic acid metabolism - Solenopsis invicta (red fire ant)
KEGG pathway soc00590
Organism: Solenopsis invicta (red fire ant) (Eukaryotes > Animals > Insects > Hymenoptera)
The steps and any description are KEGG's general ones. This genome's genes are matched to them by orthology.
Class: Metabolism > Lipid metabolism

Reactions:
Phosphatidylcholine <=> Arachidonate. Phosphatidylcholine + H2O <=> 1-Acyl-sn-glycero-3-phosphocholine + Arachidonate (R01317, EC 3.1.1.4). Catalysed by secretory phospholipase A2: 105192880, 105193528, GXIVsPLA2 (105194202), Pla2 (105196581), 105197765, 105203257, 105204109, 105208171; phospholipase B1, membrane-associated: 105194258.
Prostaglandin F2alpha => 15-Keto-prostaglandin F2alpha. Prostaglandin F2alpha + NAD+ <=> 15-Keto-prostaglandin F2alpha + NADH + H+ (R02683, EC 1.1.1.141). Catalysed by 15-hydroxyprostaglandin dehydrogenase (NAD): 105197223, 105198237, 105198866, 105198867, 105198868, 105198869, 105200071, 105200072, 105200073, 105200074, 105200075, 105208007.
Prostaglandin H2 <=> Prostaglandin E2 (R02265, EC 5.3.99.3). Catalysed by microsomal prostaglandin-E synthase 2: Su(P) (105200510); cytosolic prostaglandin-E synthase: p23 (105192815).
Prostaglandin E2 => (5Z,13E)-11alpha-Hydroxy-9,15-dioxoprost-5,13-dienoate. Prostaglandin E2 + NAD+ <=> (5Z,13E)-11alpha-Hydroxy-9,15-dioxoprost-5,13-dienoate + NADH + H+ (R02580, EC 1.1.1.141). Catalysed by 15-hydroxyprostaglandin dehydrogenase (NAD): 105197223, 105198237, 105198866, 105198867, 105198868, 105198869, 105200071, 105200072, 105200073, 105200074, 105200075, 105208007.
(5Z,13E)-11alpha-Hydroxy-9,15-dioxoprost-5,13-dienoate => (5Z)-11alpha-Hydroxy-9,15-dioxoprostanoate. (5Z)-11alpha-Hydroxy-9,15-dioxoprostanoate + NAD+ <=> (5Z,13E)-11alpha-Hydroxy-9,15-dioxoprost-5,13-dienoate + NADH + H+ (R04556, EC 1.3.1.48). Catalysed by prostaglandin reductase 1: 105198923.
(5Z,13E)-11alpha-Hydroxy-9,15-dioxoprost-5,13-dienoate => (5Z)-11alpha-Hydroxy-9,15-dioxoprostanoate. (5Z)-11alpha-Hydroxy-9,15-dioxoprostanoate + NADP+ <=> (5Z,13E)-11alpha-Hydroxy-9,15-dioxoprost-5,13-dienoate + NADPH + H+ (R04557, EC 1.3.1.48). Catalysed by prostaglandin reductase 1: 105198923.
Prostaglandin E2 => Prostaglandin F2alpha. Prostaglandin F2alpha + NADP+ <=> Prostaglandin E2 + NADPH + H+ (R02581, EC 1.1.1.184, 1.1.1.189). Catalysed by carbonyl reductase 1: 105207948.
Prostaglandin H2 <=> Prostaglandin D2 (R02266, EC 5.3.99.2). Catalysed by prostaglandin-H2 D-isomerase / glutathione transferase: 105197561, 105199993, 105200000, 105200001, 105202328.
15(S)-HPETE => (15S)-15-Hydroxy-5,8,11-cis-13-trans-eicosatetraenoate. 2 Glutathione + 15(S)-HPETE <=> Glutathione disulfide + (15S)-15-Hydroxy-5,8,11-cis-13-trans-eicosatetraenoate + H2O (R07035, EC 1.11.1.12). Catalysed by phospholipid-hydroperoxide glutathione peroxidase: 105193617.
Leukotriene B4 => 12-Keto-leukotriene B4. Leukotriene B4 + NAD+ <=> 12-Keto-leukotriene B4 + H+ + NADH (R03863, EC 1.3.1.48). Catalysed by prostaglandin reductase 1: 105198923.
Leukotriene B4 => 12-Keto-leukotriene B4. Leukotriene B4 + NADP+ <=> 12-Keto-leukotriene B4 + H+ + NADPH (R03864, EC 1.3.1.48). Catalysed by prostaglandin reductase 1: 105198923.
Leukotriene C4 => Leukotriene D4. Leukotriene C4 + H2O <=> Leukotriene D4 + L-Glutamate (R09875, EC 3.4.19.14). Catalysed by gamma-glutamyltranspeptidase / glutathione hydrolase / leukotriene-C4 hydrolase: 105203606, 105204437.
5(S)-HPETE => 5(S)-HETE. 2 Glutathione + 5(S)-HPETE <=> Glutathione disulfide + 5(S)-HETE + H2O (R07034, EC 1.11.1.12). Catalysed by phospholipid-hydroperoxide glutathione peroxidase: 105193617.
12(S)-HPETE => 12(S)-HETE. 2 Glutathione + 12(S)-HPETE <=> Glutathione disulfide + 12(S)-HETE + H2O (R13043, EC 1.11.1.12). Catalysed by phospholipid-hydroperoxide glutathione peroxidase: 105193617.

Compounds on the reference map, across all species:
Phosphatidylcholine; Arachidonate; Prostaglandin H2; Prostaglandin E2; Prostaglandin F2alpha; Prostaglandin D2; Leukotriene A4; Prostaglandin I2; Leukotriene B4; Leukotriene C4; Thromboxane A2; 20-Hydroxyleukotriene E4; 15-OxoETE; (5Z)-11alpha-Hydroxy-9,15-dioxoprostanoate; (5Z,13E)-11alpha-Hydroxy-9,15-dioxoprost-5,13-dienoate; (15S)-15-Hydroxy-5,8,11-cis-13-trans-eicosatetraenoate; (5Z,13E)-9alpha-Hydroxy-11,15-dioxoprosta-5,13-dienoate; 5(S)-HETE; 8(R)-HPETE; (5Z,13E)-6,9alpha-Epoxy-11alpha-hydroxy-15-oxoprosta-5,13-dienoate; 20-OH-Leukotriene B4; 5(S)-HPETE; 12-Keto-leukotriene B4; 20-COOH-Leukotriene B4; Leukotriene D4; Leukotriene E4; Prostaglandin A2; Prostaglandin B2; Prostaglandin C2; Prostaglandin G2; Prostaglandin J2; Delta-12-Prostaglandin J2; 11-epi-Prostaglandin F2alpha; 15-Keto-prostaglandin F2alpha; 6-Keto-prostaglandin F1alpha; 6-Keto-prostaglandin E1; Thromboxane B2; 11-Dehydro-thromboxane B2; 12(S)-HPETE; 15(S)-HPETE; Lipoxin A4; Lipoxin B4; Leukotriene F4; 9,11,15-Trihydroxy-prosta-5,13-dien-1-oic acid; 15-Deoxy-Delta12,14-PGJ2; 5-OxoETE; 20-HETE; 19(S)-HETE; 5,6-EET; 8,9-EET; 11,12-EET; 14,15-EET; 5,6-DHET; 8,9-DHET; 11,12-DHET; 14,15-DHET; 8(S)-HETE; 12(S)-HETE; 16(R)-HETE; 9(S)-HETE; 11(R)-HETE; 15H-11,12-EETA; 11,12,15-THETA; 2,3-Dinor-8-iso prostaglandin F2alpha; 2,3-Dinor-8-iso prostaglandin F1alpha; 12-OxoETE; Hepoxilin A3; Trioxilin A3; Hepoxilin B3; Trioxilin B3; 12(R)-HPETE; 11H-14,15-EETA; 11,14,15-THETA; 5,6-Epoxytetraene; 11(R)-HPETE; 9(S)-HPETE; 12(R)-HETE; 8(S)-HPETE; 8(R)-HETE
